Organism: Lysobacter daejeonensis GH1-9. Proteins placed by automatic annotation (unreviewed entries).

Sub-pathway: UDP-alpha-D-glucuronate from UDP-alpha-D-glucose
Step 1 of 1: UDP-glucose 6-dehydrogenase (EC 1.1.1.22). Genes: N800_01425 (A0A0A0F0M5)
  UDP-alpha-D-glucose + 2 NAD(+) + H2O = UDP-alpha-D-glucuronate + 2 NADH + 3 H(+) [RHEA:23596]

Pathway: UDP-alpha-D-glucuronate biosynthesis (nucleotide-sugar biosynthesis) in Lysobacter daejeonensis GH1-9.
